Organism: Mus musculus (translated from human by orthology)

Regulation collected from pathway and interaction resources:
1. Fancm (Fanconi anemia group M protein homolog) activates [this gene product] [HINT, SPIKE; PMID 20347428, 20347429, 22510687, 23886707, 33961781]
2. Signalling regulators without a cited paper, each activates [this gene product]: Bub1 [PhosphoNetworks, Wang]; Cdk4, Fgfr2, Nek3, Wee1 [Wang]
3. Esr2 (Estrogen receptor beta) regulates transcription of [this gene product] [PAZAR; PMID 21235772]
4. Smarca4 (SWI/SNF-related matrix-associated actin-dependent regulator of chromatin subfamily A member 4) regulates transcription of [this gene product] [PAZAR; PMID 19505939]
5. Binding partners, no direction known: Cenpx [HINT, IntAct, Lit-BM-17; PMID 20347428, 20347429, 22304917, 22510687, 23886707, 24390579, 24522885, 24699063, 33961781, 35420891, 36085283]

Target: Cenps
Identifier: Q9D084
Protein name: Centromere protein S